# Sulfur metabolism - Methanococcus vannielii
KEGG pathway mvn00920
Organism: Methanococcus vannielii (Prokaryotes > Archaea > Methanobacteriota > Methanococcus)
Derived from the reference map by orthology, which does not show that the pathway is active here.
Class: Metabolism > Energy metabolism

Cysteine biosynthesis, serine => cysteine (module M00021, complete in this genome)
1. L-Serine => O-Acetyl-L-serine. L-Serine + Acetyl-CoA <=> O-Acetyl-L-serine + CoA (R00586, EC 2.3.1.30). Catalysed by serine O-acetyltransferase: Mevan_0177.
2. O-Acetyl-L-serine + Hydrogen sulfide => L-Cysteine. O-Acetyl-L-serine + Hydrogen sulfide <=> L-Cysteine + Acetate (R00897, EC 2.5.1.47). Catalysed by cysteine synthase: Mevan_0178.

Further reactions
* 3'-Phosphoadenylyl sulfate => Sulfite. Thioredoxin + 3'-Phosphoadenylyl sulfate <=> Thioredoxin disulfide + Sulfite + Adenosine 3',5'-bisphosphate (R02021, EC 1.8.4.8). Catalysed by phosphoadenosine phosphosulfate reductase: Mevan_0248.
* L-Homoserine => O-Succinyl-L-homoserine. Succinyl-CoA + L-Homoserine <=> CoA + O-Succinyl-L-homoserine (R01777, EC 2.3.1.46). Catalysed by homoserine O-acetyltransferase/O-succinyltransferase: Mevan_0172.

Other genes on the map
* Mevan_0573: conserved hypothetical protein [K15553]
* Mevan_0512: binding-protein-dependent transport systems inner membrane component [K15554]
* Mevan_0513: ABC transporter related [K15555; EC 7.6.2.14]

Modules complete in this genome
* Cysteine biosynthesis, serine => cysteine (M00021)
